Lipid IV(A) biosynthesis in Pseudoalteromonas caenipelagi

Class: Glycolipid biosynthesis. Proteins placed by automatic annotation (unreviewed entries).

Sub-pathway: lipid IV(A) from (3R)-3-hydroxytetradecanoyl-[acyl-carrier-protein] and UDP-N-acetyl-alpha-D-glucosamine
Step 1 of 6: acyl-[acyl-carrier-protein]--UDP-N-acetylglucosamine O-acyltransferase (EC 2.3.1.129). Genes: lpxA (HG263_20060, A0A849VHP5)
  a (3R)-hydroxyacyl-[ACP] + UDP-N-acetyl-alpha-D-glucosamine = a UDP-3-O-[(3R)-3-hydroxyacyl]-N-acetyl-alpha-D-glucosamine + holo-[ACP] [RHEA:67812]
Step 2 of 6: UDP-3-O-acyl-N-acetylglucosamine deacetylase (EC 3.5.1.108). Genes: lpxC (HG263_14920, A0A849VJL7)
  a UDP-3-O-[(3R)-3-hydroxyacyl]-N-acetyl-alpha-D-glucosamine + H2O = a UDP-3-O-[(3R)-3-hydroxyacyl]-alpha-D-glucosamine + acetate [RHEA:67816]
Step 4 of 6: UDP-2,3-diacylglucosamine diphosphatase (EC 3.6.1.54). Genes: lpxH (HG263_04265, A0A849V865)
  UDP-2-N,3-O-bis[(3R)-3-hydroxytetradecanoyl]-alpha-D-glucosamine + H2O = 2-N,3-O-bis[(3R)-3-hydroxytetradecanoyl]-alpha-D-glucosaminyl 1-phosphate + UMP + 2 H(+) [RHEA:25213]
Step 6 of 6: tetraacyldisaccharide 4'-kinase (EC 2.7.1.130). Genes: lpxK (HG263_02210, A0A849V7Q0)
  a lipid A disaccharide + ATP = a lipid IVA + ADP + H(+) [RHEA:67840]
